Organism: Xanthomonas graminis pv. arrhenatheri LMG 727. Proteins placed by automatic annotation (unreviewed entries).

Sub-pathway: dUMP from dCTP (dUTP route)
Step 1 of 2: dCTP deaminase (EC 3.5.4.13). Genes: dcd (XTALMG727_1495, A0A0K2ZNV6)
  dCTP + H2O + H(+) = dUTP + NH4(+) [RHEA:22680]
Step 2 of 2: dUTP diphosphatase (EC 3.6.1.23). Genes: dut (XTALMG727_3621, A0A0K3A953)
  dUTP + H2O = dUMP + diphosphate + H(+) [RHEA:10248]

Pathway: dUMP biosynthesis (pyrimidine metabolism) in Xanthomonas graminis pv. arrhenatheri LMG 727.
